S-methyl-5'-thioadenosine degradation I

Organism: Solanum pennellii
Source: SpennelliiCyc enzyme list, placed on PMN pathways by enzyme name (computationally predicted pathway/genome database)

Identifier: PWY-6754
Pathway class: S-methyl-5'-thioadenosine Degradation
Part of: L-methionine salvage cycle I (bacteria and plants); L-methionine salvage cycle II (plants)
Linked pathways: S-methyl-5'-thioadenosine -> spermine biosynthesis -> spermidine biosynthesis I
Evidence in the reference record: experimental
References: PMID 15557090

Summary (from the reference record of this pathway):
General Background S-methyl-5'-thioadenosine (MTA) is a side product in the biosynthesis of several important compounds. An important case is polyamine synthesis, where L-methionine is consumed through the utilization of S-adenosyl-L-methionine (SAM) in a reaction that releases MTA (see the pathway superpathway of polyamine biosynthesis II). MTA is a strong inhibitor of polyamine biosynthesis and transmethylation reactions, and its concentration needs to be tightly regulated. Another example is found in the pathogen Pseudomonas aeruginosa, where MTA is a by product in the synthesis of the autoinducer compounds PAI-1 and PAI-2 (see autoinducer AI-1 biosynthesis). To ensure that the pathways that produce MTA as a byproduct are not blocked, the organism must remove this compound. The most common way of achieving it is through the methionine salvage pathway, in which MTA is recycled through a series of reactions back to AMP and L-methionine. While the methionine salvage pathway is widely conserved, its initial steps, converting MTA to S-methyl-5-thio-α-D-ribose 1-phosphate, differ among microorganisms and plants (such as the bacteria Klebsiella pneumoniae [PMID 8694776] and Bacillus subtilis [PMID 12022921]), protozoans (such as Giardia intestinalis and Plasmodium falciparum [PMID 2854458]) and mammalian cells. The different routes employed by these organisms are described in the different pathways under S-methyl-5'-thioadenosine Degradation. About This Pathway This pathway is found mostly in bacteria and plants. In it MTA is degraded to S-methyl-5-thio-α-D-ribose 1-phosphate (MTRP) in two steps; MTA is initially cleaved to adenine and S-methyl-5-thio-D-ribose (MTR) by 5'-methylthioadenosine nucleosidase, followed by phosphorylation of MTR to MTRP by 5'-methylthioribose kinase.

Steps:
1. S-methyl-5'-thioadenosine + H2O => 5-(methylsulfanyl)-D-ribose + adenine (EC 3.2.2.9, 3.2.2.16; METHYLTHIOADENOSINE-NUCLEOSIDASE-RXN)
   enzyme: 5'-methylthioadenosine nucleosidase, encoded by Sopen01g053120
2. ATP + 5-(methylsulfanyl)-D-ribose => H+ + ADP + S-methyl-5-thio-α-D-ribose 1-phosphate (EC 2.7.1.100; 5-METHYLTHIORIBOSE-KINASE-RXN)
   enzyme: MTR kinase, encoded by Sopen01g049750

Genes (2): Sopen01g053120, Sopen01g049750
